Regulon: ANAC087 targets
Species: Arabidopsis thaliana
Database: PlantRegMap
Transcription factor gene: AT5G18270
Family: NAC
Product: NAC domain containing protein 87
Method: promoter motif matches that lie in conserved elements or pass the FunTFBS conservation filter

Targets with a functional binding site (FunTFBS) (69):
AT1G77730, PHOT1, PERK11, AT3G45730, SYP112, CPK25, AT5G54450, AT2G35470, PUM16, AT5G26114, NAC010, AT5G17830, AT1G09170, AT3G25960, AT4G33970, AT3G18180, AT5G24640, CLE9, CNGC16, AT5G53635, AT4G04404, BIN4, ABCA3, MGP4, AT3G58820,
AT5G10660, AT1G49405, ABCG28, AT2G33855, AT3G55650, AT3G53040, AT3G60328, AT3G47660, RIC5, AT1G33670, AT2G41730, BIP3, AT5G60750, AT2G21480, AT1G08790, CYP86C3, CRF5, AT4G33170, GSTF4, CCD7, AT2G29040, DREB19, AOX1B, AT5G62970, GER1,
CYP96A5, ROPGEF8, AT2G35480, AT5G38250, HAC2, C2, AT4G05265, AT5G11830, AT5G13140, HDG7, AT5G61090, AT5G22870, AT1G50930, AT4G05270, GAUT2, AT5G46530, AT5G48690, AT3G13900, AT1G34580

Targets with a motif in a conserved element (164):
A7, AAC3, ABCA8, AIRP2, ANAC087, APK2A, APX3, ARI12, AT1G02570, AT1G03440, AT1G06330, AT1G06923, AT1G09880, AT1G10800, AT1G10810, AT1G18960, AT1G20180, AT1G21340, AT1G28000, AT1G28260, AT1G29020, AT1G30757, AT1G34420, AT1G43600, AT1G48510,
AT1G49110, AT1G49390, AT1G54230, AT1G61610, AT1G65130, AT1G65140, AT1G65342, AT1G73340, AT1G78010, AT2G03250, AT2G18193, AT2G19410, AT2G20970, AT2G21380, AT2G21760, AT2G21980, AT2G23060, AT2G29780, AT2G31862, AT2G37660, AT2G38790, AT2G39630, AT2G42920, AT2G44930, AT2G45720,
AT2G46995, AT3G01190, AT3G03060, AT3G05741, AT3G10680, AT3G11415, AT3G12540, AT3G15960, AT3G16510, AT3G18670, AT3G19615, AT3G26990, AT3G46890, AT3G47180, AT3G49970, AT3G56360, AT3G57960, AT3G60966, AT3G61300, AT4G02870, AT4G04980, AT4G05494, AT4G07670, AT4G08895, AT4G09130,
AT4G12065, AT4G14225, AT4G24170, AT4G25090, AT4G28460, AT4G29710, AT4G33490, AT4G39110, AT4G39530, AT5G10650, AT5G14890, AT5G16930, AT5G24080, AT5G24190, AT5G24879, AT5G24880, AT5G24940, AT5G25320, AT5G25340, AT5G25840, AT5G26100, AT5G38610, AT5G39230, AT5G39480, AT5G40070,
AT5G40690, AT5G44400, AT5G49350, AT5G53742, AT5G54375, AT5G55980, AT5G56790, AT5G60700, ATLIG4, BAG2, BOR5, CAM3, CAX6, CAX7, CNGC15, CPUORF7, CRF6, CYP718, CYP86A8, CYP88A3, DAZ2, DPB, EC1.3, ERL2, EXPA12,
FACT, GEX1, ICK1, IDD12, INP1, LGT8, LRX1, MIF3, MIR156h, MIR172d, MYB83, NAC071, NAC103, NAP7, OFP17, ORA47, PFS2, PP2C5, psbM, PTAC16, REM22, REV3, RLP55, ROPGEF10, RR17,
SKIP5, SPPL2, SPPL5, SSL1, TFIIB, TH1, TPR13, TRXF2, TTL4, UGLYAH, UXS5, VDD, WOX11, WRKY75
